Tetrahydrofolate interconversion in Alkalibaculum sporogenes

Class: One-carbon metabolism. Proteins placed by automatic annotation (unreviewed entries).

Member: glycine hydroxymethyltransferase (EC 2.1.2.1). Genes: glyA (GC105_05060, A0A6A7K6S0)
  (6R)-5,10-methylene-5,6,7,8-tetrahydrofolate + glycine + H2O = (6S)-5,6,7,8-tetrahydrofolate + L-serine [RHEA:15481]
Member: methylenetetrahydrofolate reductase (NADH) (EC 1.5.1.54); methylenetetrahydrofolate reductase [NAD(P)H] (EC 1.5.1.20). Genes: GC105_00945 (A0A6A7K4P5), GC105_01635 (A0A6A7K540), GC105_11730 (A0A6A7KAD0)
  (6S)-5-methyl-5,6,7,8-tetrahydrofolate + NAD(+) = (6R)-5,10-methylene-5,6,7,8-tetrahydrofolate + NADH + H(+) [RHEA:19821]
Member: formate--tetrahydrofolate ligase (EC 6.3.4.3). Genes: fhs (GC105_12500, A0A6A7KAM8)
  (6S)-5,6,7,8-tetrahydrofolate + formate + ATP = (6R)-10-formyltetrahydrofolate + ADP + phosphate [RHEA:20221]
Member: methylenetetrahydrofolate dehydrogenase (NADP(+)) (EC 1.5.1.5); methenyltetrahydrofolate cyclohydrolase (EC 3.5.4.9). Genes: folD (GC105_12490, A0A6A7KBP4)
  (6R)-5,10-methylene-5,6,7,8-tetrahydrofolate + NADP(+) = (6R)-5,10-methenyltetrahydrofolate + NADPH [RHEA:22812]
  (6R)-5,10-methenyltetrahydrofolate + H2O = (6R)-10-formyltetrahydrofolate + H(+) [RHEA:23700]
